13q12 or CRYL1 copy number variation
Rattus norvegicus pathway, WikiPathways WP5405
This pathway was inferred from Homo sapiens pathway WP5405.gpml (WP5405_r140819) with a 100.0% conversion rate.
Classified as: disease pathway; chromosomal deletion syndrome; disease of mental health; chromosomal duplication syndrome

Deletion or duplication of the CRYL1 gene located at chromosome 13q12 (chr13:20977806-21100012 (GRCh37)) is a risk factor for psychiatric disorders (Kirov et al. 2014).

How the pathway is wired:
- Cibacron blue inhibits Cryl1 (PMID 15809331)
- Malonate inhibits Cryl1 (PMID 15809331)
- L-gulonate is converted to 3-dehydro-L-gulonate (catalysed by Cryl1; Rhea 12889; PMID 15809331)

Also drawn, without a connecting line: NADH; NAD+

Members (1): Cryl1

Compounds: NAD+ (CHEBI:15846), Cibacron blue (PubChem-compound 172469), 3-dehydro-L-gulonate (ChEBI 57655), Malonate (CHEBI:38083), NADH (CHEBI:16908), L-gulonate (ChEBI 13115)

References:
- Ishikura S et al. (2005) Structural and functional characterization of rabbit and human L-gulonate 3-dehydrogenase. J Biochem. PMID 15809331